Organism: Methylacidiphilum infernorum V4, genome GCF_000019665.1 (Verrucomicrobiota); 7 of 9 orthologous groups of one pathway present.

- NadB, Aspartate oxidase (COG0029; EC 1.4.3.16): MINF_RS04140 (WP_012463264.1, 526 aa)
- NadA, Quinolinate synthase (COG0379; EC 2.5.1.72): MINF_RS00025 (WP_012462348.1, 313 aa)
- NadC, Nicotinate-nucleotide pyrophosphorylase (COG0157; EC 2.4.2.19): MINF_RS10565 (WP_012464746.1, 295 aa)
- PncB, Nicotinate phosphoribosyltransferase (COG1488; EC 6.3.4.21): MINF_RS03755 (WP_012463175.1, 447 aa)
- NadD, Nicotinate mononucleotide adenylyltransferase (COG1057; EC 2.7.7.18): MINF_RS06030 (WP_012463697.1, 204 aa)
- NadE, NAD+ synthase (COG0171; EC 6.3.1.5): MINF_RS03240 (WP_048810100.1, 692 aa)
- PncC, Nicotinamide mononucleotide deamidase (COG1546; EC 3.5.1.42): MINF_RS06895 (WP_048810241.1, 412 aa)
Not found in this genome: NadR (COG1056), NadR3 (COG3172)

Pathway or system: NAD biosynthesis.
